A KEGG organism pathway
Organism: Sphingomonas radiodurans (Prokaryotes > Bacteria > Alphaproteobacteria > Sphingomonas)
Genes are placed on KEGG's reference pathway by orthology. The organism may not use every step.

[Reactions]
1,2-Dichloroethane => 2-Chloroethanol. 1,2-Dichloroethane + H2O <=> 2-Chloroethanol + Hydrochloric acid (R05284, EC 3.8.1.5). Catalysed by haloalkane dehalogenase: LLW23_05750.
Chloroacetaldehyde => Chloroacetic acid. Chloroacetaldehyde + NAD+ + H2O <=> Chloroacetic acid + NADH + H+ (R05286, EC 1.2.1.3). Catalysed by aldehyde dehydrogenase (NAD+): LLW23_03825.
Chloroacetic acid => Glycolate. Chloroacetic acid + H2O <=> Glycolate + Hydrochloric acid (R05287, EC 3.8.1.2). Catalysed by 2-haloacid dehalogenase: LLW23_07175.
trans-1,3-Dichloropropene => trans-3-Chloro-2-propene-1-ol. trans-1,3-Dichloropropene + H2O <=> trans-3-Chloro-2-propene-1-ol + Hydrochloric acid (R05367, EC 3.8.1.5). Catalysed by haloalkane dehalogenase: LLW23_05750.
trans-3-Chloro-2-propene-1-ol => trans-3-Chloroallyl aldehyde. trans-3-Chloro-2-propene-1-ol + NAD+ <=> trans-3-Chloroallyl aldehyde + NADH + H+ (R05233, EC 1.1.1.1). Catalysed by S-(hydroxymethyl)glutathione dehydrogenase / alcohol dehydrogenase: LLW23_01320, LLW23_06260.
trans-3-Chloroallyl aldehyde => trans-3-Chloroacrylic acid. trans-3-Chloroallyl aldehyde + H2O <=> trans-3-Chloroacrylic acid + 2 H+ (R05237, EC 1.2.1.3). Catalysed by aldehyde dehydrogenase (NAD+): LLW23_03825.
cis-1,3-Dichloropropene => cis-3-Chloro-2-propene-1-ol. cis-1,3-Dichloropropene + H2O <=> cis-3-Chloro-2-propene-1-ol + Hydrochloric acid (R05368, EC 3.8.1.5). Catalysed by haloalkane dehalogenase: LLW23_05750.
cis-3-Chloro-2-propene-1-ol => cis-3-Chloroallyl aldehyde. cis-3-Chloro-2-propene-1-ol + NAD+ <=> cis-3-Chloroallyl aldehyde + NADH + H+ (R05234, EC 1.1.1.1). Catalysed by S-(hydroxymethyl)glutathione dehydrogenase / alcohol dehydrogenase: LLW23_01320, LLW23_06260.
cis-3-Chloroallyl aldehyde => cis-3-Chloroacrylic acid. cis-3-Chloroallyl aldehyde + H2O <=> cis-3-Chloroacrylic acid + 2 H+ (R05238, EC 1.2.1.3). Catalysed by aldehyde dehydrogenase (NAD+): LLW23_03825.

This pathway is Chloroalkane and chloroalkene degradation - Sphingomonas radiodurans.
KEGG pathway srad00625
Class: Metabolism > Xenobiotics biodegradation and metabolism
